Hedgehog signaling pathway - fly - Syngnathoides biaculeatus (alligator pipefish)
KEGG pathway sbia04341
Organism: Syngnathoides biaculeatus (alligator pipefish) (Eukaryotes > Animals > Fishes > other Teleostei)
Genes are placed on KEGG's reference pathway by orthology. The organism may not use every step.
Class: Environmental Information Processing > Signal transduction

Interactions and regulation (reference wiring, genes placed by orthology)
* ptch1 inhibits smo.
* smurf2/smurf1/133506074 [SMURF] activates ptch1.
* stk36/133492002 [FU] inhibits sufu.
* grk6 group (grk6, grk5l, grk4, 133490875 [GRK4_5_6]) activates smo by phosphorylation.
* prkacba group (prkacba, prkacab, prkacbb, prkacaa) activates smo by phosphorylation.
* csnk1a1 group (csnk1a1, csnk1g1, csnk1g2b, csnk1e, 133513952 [CSNK1E]) activates smo by phosphorylation.

Genes
* gsk3ba (133511823): glycogen synthase kinase 3 beta [K03083; EC 2.7.11.26]
* skp1 (133492102): S-phase kinase-associated protein 1 [K03094]
* 133492509: cullin 1 [K03347]
* fbxw11a (133508383): F-box and WD-40 domain protein 1/11 [K03362]
* rbx1 (133514858): E3 ubiquitin-protein ligase RBX1 [K03868; EC 2.3.2.32]
* cul3b (133505337): cullin 3 [K03869]
* 133511418: cullin 3 [K03869]
* prkacba (133504134): protein kinase A [K04345; EC 2.7.11.11]
* prkacab (133506386): protein kinase A [K04345; EC 2.7.11.11]
* prkacbb (133510866): protein kinase A [K04345; EC 2.7.11.11]
* prkacaa (133514435): protein kinase A [K04345; EC 2.7.11.11]
* bmp4 (133513462): bone morphogenetic protein 4 [K04662]
* 133506074: E3 ubiquitin-protein ligase SMURF2-like isoform X1 [K04678; EC 2.3.2.26]
* smurf2 (133514667): E3 ubiquitin-protein ligase SMURF2 [K04678; EC 2.3.2.26]
* smurf1 (133514737): E3 ubiquitin-protein ligase SMURF1 isoform X1 [K04678; EC 2.3.2.26]
* ptch1 (133499518): patched 1 [K06225]
* smo (133493435): protein smoothened [K06226]
* 133492002: fused [K06228; EC 2.7.11.1]
* stk36 (133492003): fused [K06228; EC 2.7.11.1]
* sufu (133509556): suppressor of fused [K06229]
* 133490875: G protein-coupled receptor kinase [K08291; EC 2.7.11.16]
* grk6 (133491842): G protein-coupled receptor kinase [K08291; EC 2.7.11.16]
* grk5l (133499551): G protein-coupled receptor kinase [K08291; EC 2.7.11.16]
* grk4 (133505911): G protein-coupled receptor kinase [K08291; EC 2.7.11.16]
* csnk1a1 (133508895): casein kinase 1, alpha [K08957; EC 2.7.11.1]
* csnk1g1 (133498444): casein kinase 1, gamma [K08958; EC 2.7.11.1]
* csnk1g2b (133503179): casein kinase 1, gamma [K08958; EC 2.7.11.1]
* csnk1e (133495839): casein kinase 1, epsilon [K08960; EC 2.7.11.1]
* 133513952: casein kinase 1, epsilon [K08960; EC 2.7.11.1]
* en2a (133492774): homeobox protein engrailed [K09319]
* en1b (133495666): homeobox protein engrailed [K09319]
* 133511511: homeobox protein engrailed [K09319]
* spop (133495903): speckle-type POZ protein [K10523]
* spopla (133512600): speckle-type POZ protein [K10523]
* hhat (133509981): protein-cysteine N-palmitoyltransferase HHAT [K24678; EC 2.3.1.-]
* disp1 (133496600): protein dispatched 1 [K24680]
